Organism: Coffea canephora
Source: MapMan bin assignment (PLAZA 5.0)

Genes assigned to this bin (1):
- Cc02_g32590

MapMan bin: Redox homeostasis > glutathione-based redox regulation > glutathione biosynthesis > glutathione synthetase (GS)
Identifier: 10.3.1.2
Parent bin: Redox homeostasis > glutathione-based redox regulation > glutathione biosynthesis
